Organism: Orthonyx spaldingii. Proteins placed by automatic annotation (unreviewed entries).

Member: tRNA 4-demethylwyosine synthase (AdoMet-dependent) (EC 4.1.3.44). Genes: Tyw1 (ORTSPA_R11103, A0A7K8GAE9)
  N(1)-methylguanosine(37) in tRNA(Phe) + pyruvate + S-adenosyl-L-methionine = 4-demethylwyosine(37) in tRNA(Phe) + 5'-deoxyadenosine + L-methionine + CO2 + H2O [RHEA:36347]
Member: tRNA(Phe) 7-[(3-amino-3-carboxypropyl)-4-demethylwyosine(37)-N(4)]-methyltransferase (EC 2.1.1.282). Genes: Tyw3 (ORTSPA_R01022, A0A7K8GI60)
  4-demethyl-7-[(3S)-3-amino-3-carboxypropyl]wyosine(37) in tRNA(Phe) + S-adenosyl-L-methionine = 7-[(3S)-3-amino-3-carboxypropyl]wyosine(37) in tRNA(Phe) + S-adenosyl-L-homocysteine + H(+) [RHEA:36635]
Member: tRNA(Phe) {7-[3-amino-3-(methoxycarbonyl)propyl]wyosine(37)-N}-methoxycarbonyltransferase (EC 2.3.1.231); tRNA(Phe) [7-(3-amino-3-carboxypropyl)wyosine(37)-O]-methyltransferase (EC 2.1.1.290). Genes: Lcmt2 (ORTSPA_R03484, A0A7K8G316)
  7-[(3S)-(3-amino-3-methoxycarbonyl)propyl]wyosine(37) in tRNA(Phe) + S-adenosyl-L-methionine + CO2 = wybutosine(37) in tRNA(Phe) + S-adenosyl-L-homocysteine + 2 H(+) [RHEA:37119]
  7-[(3S)-3-amino-3-carboxypropyl]wyosine(37) in tRNA(Phe) + S-adenosyl-L-methionine = 7-[(3S)-(3-amino-3-methoxycarbonyl)propyl]wyosine(37) in tRNA(Phe) + S-adenosyl-L-homocysteine [RHEA:36903]

Pathway: wybutosine-tRNA(Phe) biosynthesis (trna modification) in Orthonyx spaldingii.
